A KEGG organism pathway
Organism: Planococcus liqunii (Prokaryotes > Bacteria > Bacilli > Planococcus)
Projected from a reference pathway through KEGG orthologs, so not all of it need apply to this organism.
Only part of this genome's gene assignments is listed here.

Reaction sequence 1:
Step 1: Acetyl-CoA + Oxaloacetate <=> Citrate. Citrate + CoA <=> Acetyl-CoA + H2O + Oxaloacetate (R00351, EC 2.3.3.1, 2.3.3.5). Catalysed by citrate synthase: QWY22_00910; 2-methylcitrate synthase: citZ (QWY22_07335).
Step 2: Citrate <=> cis-Aconitate. Citrate <=> cis-Aconitate + H2O (R01325, EC 4.2.1.3). Catalysed by aconitate hydratase A / 2-methylisocitrate dehydratase: acnA (QWY22_08825).
Step 3: cis-Aconitate <=> Isocitrate. Isocitrate <=> cis-Aconitate + H2O (R01900, EC 4.2.1.3). Catalysed by aconitate hydratase A / 2-methylisocitrate dehydratase: acnA.
Step 4: Isocitrate => Glyoxylate. Isocitrate <=> Succinate + Glyoxylate (R00479, EC 4.1.3.1). Catalysed by isocitrate/methylisocitrate lyase: aceA (QWY22_14125).
Step 5: Acetyl-CoA + Glyoxylate <=> (S)-Malate. (S)-Malate + CoA <=> Acetyl-CoA + H2O + Glyoxylate (R00472, EC 2.3.3.9). Catalysed by malate synthase: aceB (QWY22_14130).
Step 6: (S)-Malate <=> Oxaloacetate. (S)-Malate + NAD+ <=> Oxaloacetate + NADH + H+ (R00342, EC 1.1.1.37). Catalysed by malate dehydrogenase: mdh (QWY22_07345).

Reaction sequence 2:
Step 1: Propanoyl-CoA => (S)-Methylmalonyl-CoA. ATP + Propanoyl-CoA + HCO3- <=> ADP + Orthophosphate + (S)-Methylmalonyl-CoA (R01859, EC 6.4.1.3). Catalysed by propionyl-CoA carboxylase beta subunit: QWY22_08695.
Step 2: (S)-Methylmalonyl-CoA => (R)-Methylmalonyl-CoA. (R)-Methylmalonyl-CoA <=> (S)-Methylmalonyl-CoA (R02765, EC 5.1.99.1). Catalysed by methylmalonyl-CoA/ethylmalonyl-CoA epimerase: mce (QWY22_08690).
Step 3: (R)-Methylmalonyl-CoA <=> Succinyl-CoA (R00833, EC 5.4.99.2). Catalysed by methylmalonyl-CoA mutase: QWY22_08660, scpA (QWY22_08665).

Further reactions:
- Acetyl-CoA => Acetoacetyl-CoA. 2 Acetyl-CoA <=> CoA + Acetoacetyl-CoA (R00238, EC 2.3.1.9). Catalysed by acetyl-CoA C-acetyltransferase: QWY22_12300, QWY22_15670, QWY22_18580.
- (R)-3-Hydroxybutanoyl-CoA => Crotonoyl-CoA. (R)-3-Hydroxybutanoyl-CoA <=> Crotonoyl-CoA + H2O (R03027, EC 4.2.1.55). Catalysed by 3-hydroxybutyryl-CoA dehydratase: QWY22_09620.
- (2S)-Ethylmalonyl-CoA <=> (2R)-Ethylmalonyl-CoA (R09979, EC 5.1.99.1). Catalysed by methylmalonyl-CoA/ethylmalonyl-CoA epimerase: mce.
- 2-Phosphoglycolate => Glycolate. 2-Phosphoglycolate + H2O <=> Glycolate + Orthophosphate (R01334, EC 3.1.3.18). Catalysed by phosphoglycolate phosphatase: QWY22_09855, QWY22_19150.
- Hydrogen peroxide => Oxygen. 2 Hydrogen peroxide <=> Oxygen + 2 H2O (R00009, EC 1.11.1.6). Catalysed by catalase: katA (QWY22_01455), QWY22_01835, QWY22_17290.
- Glycine => L-Serine. 5,10-Methylenetetrahydrofolate + Glycine + H2O <=> Tetrahydrofolate + L-Serine (R00945, EC 2.1.2.1). Catalysed by glycine hydroxymethyltransferase: glyA (QWY22_15550).
- Hydroxypyruvate => D-Glycerate. D-Glycerate + NAD+ <=> Hydroxypyruvate + NADH + H+ (R01388, EC 1.1.1.26, 1.1.1.81). Catalysed by glyoxylate reductase: QWY22_16140; glyoxylate/hydroxypyruvate/2-ketogluconate reductase: QWY22_10845.
- Hydroxypyruvate => D-Glycerate. D-Glycerate + NADP+ <=> Hydroxypyruvate + NADPH + H+ (R01392, EC 1.1.1.79, 1.1.1.81). Catalysed by glyoxylate/hydroxypyruvate/2-ketogluconate reductase: QWY22_10845.
- Glycine => Ammonia. Glycine + Tetrahydrofolate + NAD+ <=> 5,10-Methylenetetrahydrofolate + Ammonia + CO2 + NADH + H+ (R01221, EC 1.4.1.27). Catalysed by glycine cleavage system P protein (glycine dehydrogenase) subunit 1: gcvPA (QWY22_08495); glycine cleavage system P protein (glycine dehydrogenase) subunit 2: gcvPB (QWY22_08500); dihydrolipoyl dehydrogenase: lpdA (QWY22_08640), lpdA (QWY22_12175), lpdA (QWY22_13300); glycine cleavage system T protein (aminomethyltransferase): gcvT (QWY22_08490); glycine cleavage system H protein: gcvH (QWY22_06235).
- Formate <=> CO2. Formate + NAD+ <=> H+ + CO2 + NADH (R00519, EC 1.17.1.9). Catalysed by formate dehydrogenase major subunit: fdhF (QWY22_18250).
- Glycolaldehyde <=> Glycolate. Glycolaldehyde + NAD+ + H2O <=> Glycolate + NADH + H+ (R01333, EC 1.2.1.21). Catalysed by lactaldehyde dehydrogenase / glycolaldehyde dehydrogenase: aldA (QWY22_03835).
- Glycolate <=> Glyoxylate. Glycolate + NADP+ <=> Glyoxylate + NADPH + H+ (R00465, EC 1.1.1.79). Catalysed by glyoxylate/hydroxypyruvate/2-ketogluconate reductase: QWY22_10845.
- Glycolate <=> Glyoxylate. Glycolate + NAD+ <=> Glyoxylate + NADH + H+ (R00717, EC 1.1.1.26). Catalysed by glyoxylate reductase: QWY22_16140.
- L-Glutamate => L-Glutamine. ATP + L-Glutamate + Ammonia <=> ADP + Orthophosphate + L-Glutamine (R00253, EC 6.3.1.2). Catalysed by glutamine synthetase: glnA (QWY22_12380).
- D-Glycerate => 2-Phospho-D-glycerate. D-Glycerate + ATP <=> 2-Phospho-D-glycerate + ADP (R08572, EC 2.7.1.165). Catalysed by glycerate 2-kinase: QWY22_18365, QWY22_19275.
- Acetate => Acetyl-CoA. ATP + Acetate + CoA <=> AMP + Diphosphate + Acetyl-CoA (R00235, EC 6.2.1.1). Catalysed by acetyl-CoA synthetase: acsA (QWY22_06995), QWY22_07060.
- 4-Hydroxy-2-oxoglutarate <=> Pyruvate + Glyoxylate (R00470, EC 4.1.3.42). Catalysed by 2-dehydro-3-deoxyphosphogluconate aldolase / (4S)-4-hydroxy-2-oxoglutarate aldolase: QWY22_03195.
- N-Formylderivatives => Formate. L-Formylkynurenine + H2O <=> Formate + L-Kynurenine (R01959, EC 3.5.1.9). Catalysed by arylformamidase: QWY22_05740, QWY22_17705.
- meso-Tartaric acid <=> 2-Hydroxy-3-oxosuccinate. meso-Tartaric acid + NAD+ <=> 2-Hydroxy-3-oxosuccinate + NADH + H+ (R02545, EC 1.1.1.93). Catalysed by tartrate dehydrogenase/decarboxylase / D-malate dehydrogenase: QWY22_03890, QWY22_16645.
- (R,R)-Tartaric acid <=> 2-Hydroxy-3-oxosuccinate. (R,R)-Tartaric acid + NAD+ <=> 2-Hydroxy-3-oxosuccinate + NADH + H+ (R06180, EC 1.1.1.93). Catalysed by tartrate dehydrogenase/decarboxylase / D-malate dehydrogenase: QWY22_03890, QWY22_16645.

Name of this pathway: Glyoxylate and dicarboxylate metabolism - Planococcus liqunii
KEGG pathway pliq00630
Class: Metabolism > Carbohydrate metabolism

Modules complete in this genome:
- Glyoxylate cycle (M00012)
- Glycine cleavage system (M00621)
